# Cellular respiration > pyruvate oxidation > mitochondrial pyruvate dehydrogenase complex > component E2

Organism: Digitaria exilis
Source: MapMan bin assignment (PLAZA 5.0)

Genes assigned to this bin (4):
Dexi1B01G0000490 Dexi9A01G0004400 Dexi9B01G0004100 Dexi1A01G0000590

Identifier: 2.2.1.2
Parent bin: Cellular respiration > pyruvate oxidation > mitochondrial pyruvate dehydrogenase complex
